Heparan sulfate biosynthesis in Alectura lathami

Class: Glycan metabolism. Proteins placed by automatic annotation (unreviewed entries).

Member: [heparan sulfate]-glucosamine N-sulfotransferase (EC 2.8.2.8). Genes: Ndst1 (ALELAT_R10344, A0A7L0VVX3)
  alpha-D-glucosaminyl-[heparan sulfate](n) + 3'-phosphoadenylyl sulfate = N-sulfo-alpha-D-glucosaminyl-[heparan sulfate](n) + adenosine 3',5'-bisphosphate + 2 H(+) [RHEA:21980]
Member: protein xylosyltransferase (EC 2.4.2.26). Genes: Xylt2 (ALELAT_R07551, A0A7L0WVL0), Xylt1 (ALELAT_R10079, A0A7L0WXH0)
  L-seryl-[protein] + UDP-alpha-D-xylose = 3-O-(beta-D-xylosyl)-L-seryl-[protein] + UDP + H(+) [RHEA:50192]
Other members. Genes: Ndst2 (ALELAT_R01643, A0A7L0WJ44)
